One subsystem of AGORA2 Lactobacillus johnsonii ERR2221124, a genome-scale metabolic model of Lactobacillus johnsonii ERR2221124, version 2.01: 7 reactions and 1 gene.
Reactions are grouped by the subsystem they have in other AGORA2 strains.

1. 3-deoxy-D-arabino-heptulosonate 7-phosphate synthetase, EC 4.1.2.15
   D-Erythrose 4-phosphate + H2O + Phosphoenolpyruvate => 2-Dehydro-3-deoxy-D-arabino-heptonate 7-phosphate + phosphate  (cytoplasm)

2. 3-dehydroquinate synthase, EC 4.2.3.4
   2-Dehydro-3-deoxy-D-arabino-heptonate 7-phosphate => 3-Dehydroquinate + phosphate  (cytoplasm)

3. 3-dehydroquinate dehydratase, irreversible, EC 4.2.1.10
   3-Dehydroquinate => 3-Dehydroshikimate + H2O  (cytoplasm)
   Genes: ERR2221124.contigs.RAST.CDS.597

4. shikimate dehydrogenase, EC 1.1.1.25
   3-Dehydroshikimate + H+ + NADPH <=> NADP+ + Shikimate  (cytoplasm)

5. shikimate kinase, EC 2.7.1.71
   ATP + Shikimate => ADP + H+ + Shikimate 5-phosphate  (cytoplasm)

6. 3-phosphoshikimate 1-carboxyvinyltransferase, EC 2.5.1.19
   Phosphoenolpyruvate + Shikimate 5-phosphate <=> 5-O-(1-Carboxyvinyl)-3-phosphoshikimate + phosphate  (cytoplasm)

7. chorismate synthase, EC 4.2.3.5
   5-O-(1-Carboxyvinyl)-3-phosphoshikimate => chorismate + phosphate  (cytoplasm)

Subsystem: Phenylalanine metabolism